UDP-alpha-D-glucuronate biosynthesis in Corynebacterium wankanglinii

Class: Nucleotide-sugar biosynthesis. Proteins placed by automatic annotation (unreviewed entries).

Sub-pathway: UDP-alpha-D-glucuronate from UDP-alpha-D-glucose
Step 1 of 1: UDP-glucose 6-dehydrogenase (EC 1.1.1.22). Genes: HMA55_07925 (A0A7V9A259)
  UDP-alpha-D-glucose + 2 NAD(+) + H2O = UDP-alpha-D-glucuronate + 2 NADH + 3 H(+) [RHEA:23596]
